salvianin biosynthesis

Organism: Amborella trichopoda
Source: AmborellaCyc enzyme list, placed on PMN pathways by enzyme name (computationally predicted pathway/genome database)

Steps:
1. pelargonidin-3-O-β-D-glucoside + UDP-α-D-glucose => pelargonidin-3,5-di-O-β-D-glucoside + UDP (EC 2.4.1; RXN-7828)
   no enzyme is linked to this step in the database
2. pelargonidin-3-O-β-D-glucoside + (E)-caffeoyl-CoA => pelargonidin 3-O-β-D-caffeoylglucoside + pelargonidin 3-O-β-D-caffeoylglucoside + coenzyme A (EC 2.3.1; RXN-7997)
   enzyme: pelargonidin 3-O-glucoside 6''-O-caffeoyltransferase, encoded by V1.0_SCAFFOLD00025.353
3. UDP-α-D-glucose + pelargonidin 3-O-β-D-caffeoylglucoside => bisdemalonylsalvianin + UDP (EC 2.4.1; RXN-8140)
   no enzyme is linked to this step in the database
4. pelargonidin-3,5-di-O-β-D-glucoside + (E)-caffeoyl-CoA => bisdemalonylsalvianin + coenzyme A (EC 2.3.1; RXN-8138)
   enzyme: caffeoyl-CoA:pelargonidin-3,5-diglucoside-6''-O-acyltransferase, encoded by V1.0_SCAFFOLD00025.353
   follows step 1
5. bisdemalonylsalvianin + malonyl-CoA => coenzyme A + monodemalonylsalvianin (EC 2.3.1.172; 2.3.1.172-RXN)
   no enzyme is linked to this step in the database
   follows step 3
6. monodemalonylsalvianin + malonyl-CoA => salvianin + coenzyme A (EC 2.3.1.214; RXN-8139)
   no enzyme is linked to this step in the database

Genes (1): V1.0_SCAFFOLD00025.353

Identifier: PWY-5268
Pathway class: Anthocyanin Biosynthesis
Part of: superpathway of anthocyanin biosynthesis (from pelargonidin 3-O-glucoside)
Linked pathways: pelargonidin-3-O-β-D-glucoside -> anthocyanin biosynthesis
Evidence in the reference record: computational

Summary (from the reference record of this pathway):
General background: Polyacylated anthocyanins are widespread among flowering plants as exemplified by salvianin (this pathway) and malonylshisonin (shisonin biosynthesis) found in Labiatae and cyanidin 3-O-(3'',6''-O-dimalonyl-β-glucopyranoside) detected in the Asteraceae. Salvianin, the predominant anthocyanin causing the scarlet flower coloration of Salvia splendens has two malonyl groups linked to the 4" and 6"-hydroxyl groups of the 5-glucosyl moiety [PMID 11809447]. Its biosynthesis represents a species-specific variety of the decoration of pelargonin (compare pelargonidin conjugates biosynthesis) that involves glucosylation and aromatic and aliphatic acylation to increase stability, solubility and color variation of the chromophoric anthocyanins [PMID 10066805] [PMID 10845463]. The varying flower coloration of Salvia has been investigated and found to be dependent on the distribution of anthocyanins, more precisely the backbone compounds that formed those anthocyanins. Red to pink-coloured flowers contained pelargonidin derived anthocyanins whereas blue and violet flowers were composed of delphinidin and cyanidin building blocks, respectively [PMID 11809447]. About the pathway: Pelargonidin 3-O-β-D-glucoside represents the starting compound that is stepwise converted into bisdemalonylsalvianin, the precursor for the aliphatic acylation with malonyl-CoA. Those reactions involve 5-O-glucosylation [PMID 10066805] and 3-aromatic acylation with caffeic acid [PMID 10845463] which may proceed via two parallel pathway branches. The exact metabolic succession is not known and possibly will depend on the species involved. Bisdemalonylsalvianin is further malonylated twice on its 5-O-glucosidic moiety which is carried out by two different regio-specific malonyltransferases [PMID 11598135] [PMID 15165190]. Both acyltransferases belong to the BAHD group [PMID 16616872] that constitutes a large family of acyl CoA-utilizing enzymes of high catalytic versatility which often includes numerous homologs of unknown biochemical functions [PMID 10712525]. Although acetyltransferases show low similarities with each other they possess highly conserved sequences indicating the evolvement from a common ancestral gene [PMID 9681034]. The reaction mechanism of the first enzyme, i.e. malonyl-CoA: anthocyanin 5-O-glucoside-6'''-O-malonyltransferase (Ss5MaT1) producing monodemalonylsalvianin has been studied in detail revealing a ternary complex mechanism where both substrates and the enzyme must form a complex before catalysis can take place [PMID 12578391]. The second malonylation forming salvianin is catalyzed by malonyl CoA: anthocyanin 5-O-glucoside-4'''-O-malonyltransferase (Ss5MaT2), an enzyme that despite its close substrate similarity evolved from a different branch of the BAHD family [PMID 15165190]. This enzyme is more related to acetyl-CoA:benzylalcohol acetyltransferase (BEAT) and thus differs from Ss5MaT1 associated with the anthocyanin acyltransferase (AAT) family.
